Exchange and demand reactions in Spongiibacter tropicus DSM 19543
Subsystem of EMBL GEMs Spongiibacter tropicus DSM 19543, a genome-scale metabolic model of Spongiibacter tropicus DSM 19543. It holds 137 reactions.

Boundary reactions, extracellular space, both ways: H2O; H+; 2-Phosphoglycolate; D-Glycerate 2-phosphate; L-Leucine; 3-Methylbutanoic acid; 3-Phospho-D-glycerate; L-Alanine; 4-Hydroxy-L-threonine; Chloride; L-alanine-D-glutamate-meso-2,6-diaminoheptanedioate-D-alanine; Acetaldehyde; Acetate; Choline; Cis-Aconitate; Phosphate; R Acetoin; Ammonium; L-Malate; D-Alanyl-D-alanine; L-Asparagine; L-Cysteine; D-Alanine; Glycine; L-Arginine; Cys-Gly; N-Acetyl-D-glucosamine(anhydrous)N-Acetylmuramic acid; D Arabinose; Fe3+; L-Lysine; Ornithine; L-Aspartate; Arsenite; Arsenate; Potassium; Cellobiose; Methanol; Butanesulfonate; Butyrate (n-C4:0); Benzoate; Calcium; 1,5-Diaminopentane; Choline sulfate; Citrate; Magnesium; Mn2+; Co2+; Zinc; Formate; Cold adapted KDO(2)-lipid (A); CO2; Cu2+; Cu+; Cyanate; O2; L-Glutamate; Diacetyl; Decanoate (n-C10:0); Dihydroxyacetone; D-Lactate; Deoxyribose; D-Serine; D-Galacturonate; Ethanol; H2; Fe2+; Enterochelin; Fe-enterobactin; Formamide; D-Fructose; Sn-Glycero-3-phosphoethanolamine; Glycerophosphoglycerol; Reduced glutathione; D-Glucuronate; Glycine betaine; Glycolate; Glycerol; Oxidized glutathione; Hydrogen peroxide; Guanine; Hydrogen sulfide; Hexanesulfonate; L-Histidine; 4-Hydroxyphenylacetate; Hypoxanthine; Taurine; Isobutyrate; Isocitrate; Indole 3 acetaldehyde; L-Isoleucine; Indole; KDO(2)-lipid IV(A); KDO(2)-lipid (A); L-Lactate; D-Mannose; Molybdate; Undecaprenyl diphosphate; Methanesulfonate; NMN; Nitrite; N Ribosylnicotinamide C11H15N2O5; Nitrate; Nitric oxide; Oxaloacetate; Undecaprenyl diphosphate galactose-rhamnose-mannose-abequose-acetyl; Octanoate (n-C8:0); Phenylacetic acid; Propionate (n-C3:0); Phenylpropanoate; L-Prolinylglycine; Putrescine; P-methyltoluene; Pyruvate; Sulfate; L-Tryptophan; L-Valine; Raffinose; Spermidine; Urea; Salmochelin-S4-Fe-III; Salmochelin-S4; Sulfur; D-tartrate; Tetrathionate; Thymine; Toluene; Thiosulfate; Undecaprenyl phosphate; Xanthosine.
Boundary reactions, cytosol, leaves the system: 2-Octaprenyl-6-hydroxyphenol; 4-Hydroxy-benzyl alcohol; 5'-deoxyribose; Aminoacetaldehyde; Bis-molybdopterin guanine dinucleotide; Heme O; Lipoate (protein bound); Siroheme.